Organism: Mus musculus
Source: Rat Genome Database disease ontology annotations
Evidence codes: ISO sequence orthology

Genes annotated directly (1):
- Myh3 (myosin, heavy polypeptide 3, skeletal muscle, embryonic): ISO from CTD; ISO from ClinVar PMID:16642020

Disease: Freeman-Sheldon syndrome
A distal arthrogryposis characterized by microstomia with a whistling appearance of the mouth, distinctive facies, club foot and joint contractures.
Identifier: DOID:0111604
Synonyms: craniocarpotarsal dysplasia; craniocarpotarsal dystrophy; FSS; whistling face syndrome; whistling face-windmill vane hand syndrome
Parent terms: is a distal arthrogryposis; is a syndrome; is a Crouzon syndrome
Child terms with annotated genes: distal arthrogryposis type 2A (1)
